Organism: Calamus simplicifolius
Source: MapMan bin assignment (PLAZA 5.0)

Genes assigned to this bin (5):
CALSI_Maker00008230, CALSI_Maker00042344, CALSI_Maker00033572, CALSI_Maker00010470, CALSI_Maker00041626

MapMan bin: RNA biosynthesis > transcriptional regulation > B3  transcription factor superfamily > transcription factor (REM)
Identifier: 15.5.5.2
Parent bin: RNA biosynthesis > transcriptional regulation > B3  transcription factor superfamily
